# Protein modification > peptide maturation > mitochondrion > IMP inner mitochondrial membrane signal peptidase heterodimer

Organism: Cyanidioschyzon merolae
Source: MapMan bin assignment (Mercator4 X4, Ensembl Plants 39)

Protein modification > peptide maturation > mitochondrion > IMP inner mitochondrial membrane signal peptidase heterodimer > IMP1 component (1):
- CYME_CMB077C (similar to mitochondrial inner membrane protease IMP1)

Protein modification > peptide maturation > mitochondrion > IMP inner mitochondrial membrane signal peptidase heterodimer > IMP2 component (2):
CYME_CMR326C, CYME_CMR333C

Identifier: 18.14.2.1
Parent bin: Protein modification > peptide maturation > mitochondrion
Child terms with annotated genes: Protein modification > peptide maturation > mitochondrion > IMP inner mitochondrial membrane signal peptidase heterodimer > IMP1 component (1); Protein modification > peptide maturation > mitochondrion > IMP inner mitochondrial membrane signal peptidase heterodimer > IMP2 component (2)
